Organism: Paludisphaera borealis. Proteins placed by automatic annotation (unreviewed entries).

Sub-pathway: glutaryl-CoA from L-lysine
Step 6 of 6: dihydrolipoyllysine-residue succinyltransferase (EC 2.3.1.61). Genes: sucB (BSF38_04415, A0A1U7CV87)
  N(6)-[(R)-dihydrolipoyl]-L-lysyl-[protein] + succinyl-CoA = N(6)-[(R)-S(8)-succinyldihydrolipoyl]-L-lysyl-[protein] + CoA [RHEA:15213]

Pathway: L-lysine degradation via saccharopine pathway (amino-acid degradation) in Paludisphaera borealis.
